MapMan bin: Cellular respiration > glycolysis > methylglyoxal degradation > hydroxy-acyl-glutathione hydrolase (GLX2)
Species: Cardamine hirsuta
Database: MapMan bin assignment (PLAZA 5.0)
Identifier: 2.1.2.2
Parent bin: Cellular respiration > glycolysis > methylglyoxal degradation

Genes assigned to this bin (4):
- CARHR005630
- CARHR085420
- CARHR124980
- CARHR138520
